CEP170B
Organism: Homo sapiens
Evidence: text mining, prediction, high-throughput screens or automatic expansion of pathway diagrams; not curated as such by hand
Identifier: Q9Y4F5
Protein name: Centrosomal protein of 170 kDa protein B

Text-mined or predicted regulation:
- Transcription factors without a cited paper, each regulates transcription of CEP170B: CEBPA, CTCF, EGR1, FOXA1, HNF4A, MITF, STAT1, TFAP2C, ZNF263 [PAZAR, DoRothEA confidence D]; FOXP2, KDM5B, KLF4, KLF9, MYNN, NR2F1, SNAI2 [ReMap, DoRothEA confidence D]; MYC [ENCODE-proximal]